D-Amino acid metabolism - Rhodobiaceae bacterium SMS8
KEGG pathway rbs00470
Organism: Rhodobiaceae bacterium SMS8 (Prokaryotes > Bacteria > Alphaproteobacteria > unclassified Rhodobiaceae)
The steps and any description are KEGG's general ones. This genome's genes are matched to them by orthology.
Only part of this genome's gene assignments is listed here.
Class: Metabolism > Metabolism of other amino acids

[Reactions]
- D-Ornithine <=> 5-Amino-2-oxopentanoic acid. D-Ornithine + 2-Oxo acid <=> 5-Amino-2-oxopentanoic acid + D-Amino acid (R02459, EC 2.6.1.21). Catalysed by D-alanine transaminase: dat (RHODOSMS8_00946).
- D-Arginine <=> 5-Guanidino-2-oxopentanoate. D-Arginine + 2-Oxo acid <=> 5-Guanidino-2-oxopentanoate + D-Amino acid (R02924, EC 2.6.1.21). Catalysed by D-alanine transaminase: dat.
- L-Alanine <=> D-Alanine (R00401, EC 5.1.1.1). Catalysed by alanine racemase: alr (RHODOSMS8_00675).
- D-Alanine <=> Pyruvate. D-Alanine + 2-Oxoglutarate <=> Pyruvate + D-Glutamate (R01148, EC 2.6.1.21). Catalysed by D-alanine transaminase: dat.
- D-Alanine => D-Alanyl-D-alanine. ATP + 2 D-Alanine <=> ADP + Orthophosphate + D-Alanyl-D-alanine (R01150, EC 6.3.2.4). Catalysed by D-alanine-D-alanine ligase: ddlB (RHODOSMS8_01893).
- D-Alanine <=> Pyruvate. D-Amino acid + Pyruvate <=> 2-Oxo acid + D-Alanine (R01344, EC 2.6.1.21). Catalysed by D-alanine transaminase: dat.
- D-Glutamine => D-Glutamate. D-Glutamine + H2O <=> D-Glutamate + Ammonia (R01579, EC 3.5.1.2). Catalysed by phosphoribosylformylglycinamidine synthase subunit PurQ / glutaminase: purQ (RHODOSMS8_01591).
- D-Glutamate => UDP-N-acetylmuramoyl-L-alanyl-D-glutamate. ATP + UDP-N-acetylmuramoyl-L-alanine + D-Glutamate <=> ADP + Orthophosphate + UDP-N-acetylmuramoyl-L-alanyl-D-glutamate (R02783, EC 6.3.2.9). Catalysed by UDP-N-acetylmuramoylalanine--D-glutamate ligase: murD (RHODOSMS8_01898).
- N-Acetyl-D-glutamate <=> N-Acetyl-L-glutamate (R13097, EC 5.1.1.25). Catalysed by L-Ala-D/L-Glu epimerase / N-acetyl-D-glutamate racemase: ycjG (RHODOSMS8_01689).
- L-Glutamate <=> D-Glutamate (R00260, EC 5.1.1.3). Catalysed by glutamate racemase: racE (RHODOSMS8_03582).
- D-Phenylalanine => Phenylpyruvate. D-Phenylalanine + H2O + Quinone <=> Phenylpyruvate + Ammonia + Hydroquinone (R01374, EC 1.4.5.1). Catalysed by D-amino-acid dehydrogenase: dadA (RHODOSMS8_00476).
- D-Phenylalanine <=> Phenylpyruvate. D-Phenylalanine + 2-Oxoglutarate <=> Phenylpyruvate + D-Glutamate (R01582, EC 2.6.1.21). Catalysed by D-alanine transaminase: dat.
- LL-2,6-Diaminoheptanedioate <=> meso-2,6-Diaminoheptanedioate (R02735, EC 5.1.1.7). Catalysed by diaminopimelate epimerase: dapF (RHODOSMS8_02885).
- meso-2,6-Diaminoheptanedioate => L-Lysine. meso-2,6-Diaminoheptanedioate <=> L-Lysine + CO2 (R00451, EC 4.1.1.20). Catalysed by diaminopimelate decarboxylase: lysA (RHODOSMS8_02676).
- D-Lysine => 6-Amino-2-oxohexanoate. D-Lysine + 2-Oxo acid <=> 6-Amino-2-oxohexanoate + D-Amino acid (R02851, EC 2.6.1.21). Catalysed by D-alanine transaminase: dat.
